Organism: Haemonchus placei. Proteins placed by automatic annotation (unreviewed entries).

Member: purine-nucleoside phosphorylase (EC 2.4.2.1). Genes: HPLM_LOCUS20208 (A0A3P8CDA4)
  inosine + phosphate = alpha-D-ribose 1-phosphate + hypoxanthine [RHEA:27646]
  guanosine + phosphate = alpha-D-ribose 1-phosphate + guanine [RHEA:13233]
  2'-deoxyguanosine + phosphate = 2-deoxy-alpha-D-ribose 1-phosphate + guanine [RHEA:27738]
  2'-deoxyinosine + phosphate = 2-deoxy-alpha-D-ribose 1-phosphate + hypoxanthine [RHEA:27750]

Pathway: purine nucleoside salvage (purine metabolism) in Haemonchus placei.
